Pathway: Naphthalene degradation - Hyphomonas neptunium
KEGG pathway hne00626
Organism: Hyphomonas neptunium (Prokaryotes > Bacteria > Alphaproteobacteria > Hyphomonas)
Projected from a reference pathway through KEGG orthologs, so not all of it need apply to this organism.
Class: Metabolism > Xenobiotics biodegradation and metabolism

[Reactions]
* 1-Hydroxymethylnaphthalene => 1-Naphthaldehyde. 1-Hydroxymethylnaphthalene + NAD+ <=> 1-Naphthaldehyde + NADH + H+ (R06917, EC 1.1.1.1). Catalysed by S-(hydroxymethyl)glutathione dehydrogenase / alcohol dehydrogenase: HNE_0560, HNE_3486.
* (2-Naphthyl)methanol => 2-Naphthaldehyde. (2-Naphthyl)methanol + NAD+ <=> 2-Naphthaldehyde + NADH + H+ (R06927, EC 1.1.1.1). Catalysed by S-(hydroxymethyl)glutathione dehydrogenase / alcohol dehydrogenase: HNE_0560, HNE_3486.
